Methionine Metabolism in Actinomadura meyerae DSM 44715
Subsystem of EMBL GEMs Actinomadura meyerae DSM 44715, a genome-scale metabolic model of Actinomadura meyerae DSM 44715. It holds 20 reactions and 13 genes.
The model file names no subsystems; reactions are grouped by the subsystem or pathway that their identifiers have in BiGG, VMH, KEGG or MetaCyc, so a group may be only a fragment of its pathway.

reaction | equation | compartment | EC | gene rule | PMID
HSERTA: Homoserine O trans acetylase | Acetyl-CoA + L-Homoserine <-> CoA + O Acetyl L homoserine | cytosol | 2.3.1.31 | WP_089326532.1 | -
AHSERL2: O acetylhomoserine  thiol  lyase | Hydrogen sulfide + O Acetyl L homoserine -> Acetate + H+ + L-Homocysteine | cytosol | 2.5.1.49 | WP_089326532.1 | -
AHCi: Adenosylhomocysteinase | S-Adenosyl-L-homocysteine + H2O <-> Adenosine + L-Homocysteine | cytosol | 3.3.1.1 | WP_089331008.1 or WP_089331009.1 | -
CYSTS: Cystathionine beta synthase | L-Homocysteine + L-Serine -> L-Cystathionine + H2O | cytosol | 4.2.1.22 | WP_089324929.1 or WP_089325570.1 | -
CYSTGL: Cystathionine g lyase | L-Cystathionine + H2O -> 2-Oxobutanoate + L-Cysteine + Ammonium | cytosol | 4.4.1.1 | WP_089325106.1 | -
METB1: Metb1 | L-Cysteine + O Acetyl L homoserine -> Acetate + L-Cystathionine + H+ | cytosol | 2.5.1.48 | WP_089326532.1 | -
CYSTL: Cystathionine b-lyase | L-Cystathionine + H2O -> L-Homocysteine + Ammonium + Pyruvate | cytosol | 4.4.1.8 | WP_089326532.1 | -
HCYSMT: Homocysteine S-methyltransferase | S-Adenosyl-L-methionine + L-Homocysteine -> S-Adenosyl-L-homocysteine + H+ + L-Methionine | cytosol | 2.1.1.10 | WP_089324635.1 | -
METAT: Methionine adenosyltransferase | ATP + H2O + L-Methionine -> S-Adenosyl-L-methionine + Phosphate + Diphosphate | cytosol | 2.5.1.6 | WP_089324088.1 | -
METGL: Methionine g lyase | H2O + L-Methionine -> 2-Oxobutanoate + Ammonium + Methanethiol | cytosol | 4.4.1.11 | WP_089326532.1 | -
METOX1s: Methionine oxidation (spontaneous) | Hydrogen peroxide + L-Methionine -> H2O + L-Methionine Sulfoxide | cytosol | - | none (spontaneous) | -
METSOXR1: L-methionine-S-oxide reductase | L-Methionine Sulfoxide + Reduced thioredoxin -> H2O + L-Methionine + Oxidized thioredoxin | cytosol | 1.8.4.14 | WP_089329552.1 | -
METOX2s: Methionine oxidation 2 (spontaneous) | Hydrogen peroxide + L-Methionine -> H2O + L-methionine-R-sulfoxide | cytosol | - | none (spontaneous) | -
METSOXR2: L-methionine-R-sulfoxide reductase | L-methionine-R-sulfoxide + Reduced thioredoxin -> H2O + L-Methionine + Oxidized thioredoxin | cytosol | 1.8.4.14 | WP_089329568.1 | -
METS: Methionine synthase | 5-Methyltetrahydrofolate + L-Homocysteine -> H+ + L-Methionine + 5,6,7,8-Tetrahydrofolate | cytosol | 2.1.1.13 | WP_089327732.1 or WP_089328290.1 or WP_089328824.1 | -
METS_1: METS | 5-Methyltetrahydrofolate + L-Homocysteine -> L-Methionine + 5,6,7,8-Tetrahydrofolate | cytosol | 2.1.1.13 | WP_089328824.1 | -
SHSL1: O-succinylhomoserine lyase (L-cysteine) | L-Cysteine + O-Succinyl-L-homoserine -> L-Cystathionine + H+ + Succinate | cytosol | 2.5.1.48 | WP_089325106.1 or WP_089326532.1 | -
HSST: Homoserine O-succinyltransferase | L-Homoserine + Succinyl-CoA -> CoA + O-Succinyl-L-homoserine | cytosol | 2.3.1.46 | - | -
SHSL2r: O-succinylhomoserine lyase (H2S) | Hydrogen sulfide + O-Succinyl-L-homoserine -> H+ + L-Homocysteine + Succinate | cytosol | 2.5.1.48 | WP_089325106.1 or WP_089326532.1 | -
SHSL4r: O succinylhomoserine lyase  elimination   reversible | H2O + O-Succinyl-L-homoserine -> 2-Oxobutanoate + H+ + Ammonium + Succinate | cytosol | 4.2.99.9 | WP_089325106.1 or WP_089326532.1 | -